Organism: Microbacterium ginsengiterrae. Proteins placed by automatic annotation (unreviewed entries).

Sub-pathway: D-glyceraldehyde 3-phosphate and glycerone phosphate from D-glucose
Step 2 of 4: glucose-6-phosphate isomerase (EC 5.3.1.9). Genes: HD600_000875 (A0A7W9FCD9)
  alpha-D-glucose 6-phosphate = beta-D-fructose 6-phosphate [RHEA:11816]
Step 3 of 4: 6-phosphofructokinase (EC 2.7.1.11). Genes: pfkA (HD600_002386, A0A7W9CE05)
  beta-D-fructose 6-phosphate + ATP = beta-D-fructose 1,6-bisphosphate + ADP + H(+) [RHEA:16109]
Step 4 of 4: fructose-bisphosphate aldolase (EC 4.1.2.13). Genes: HD600_002123 (A0A7W9CDU6)
  beta-D-fructose 1,6-bisphosphate = D-glyceraldehyde 3-phosphate + dihydroxyacetone phosphate [RHEA:14729]

Sub-pathway: D-glyceraldehyde 3-phosphate from glycerone phosphate
Step 1 of 1: triose-phosphate isomerase (EC 5.3.1.1). Genes: tpiA (HD600_000031, A0A7W9C9H1), HD600_000697 (A0A7W9CAT3)
  D-glyceraldehyde 3-phosphate = dihydroxyacetone phosphate [RHEA:18585]

Sub-pathway: pyruvate from D-glyceraldehyde 3-phosphate
Step 2 of 5: phosphoglycerate kinase (EC 2.7.2.3). Genes: pgk (HD600_000032, A0A7W9F9Y6)
  (2R)-3-phosphoglycerate + ATP = (2R)-3-phospho-glyceroyl phosphate + ADP [RHEA:14801]
Step 3 of 5: phosphoglycerate mutase (2,3-diphosphoglycerate-dependent) (EC 5.4.2.11); phosphoglycerate mutase (2,3-diphosphoglycerate-independent) (EC 5.4.2.12). Genes: gpmA (HD600_000520, A0A7W9CAP3)
  (2R)-2-phosphoglycerate = (2R)-3-phosphoglycerate [RHEA:15901]
Step 4 of 5: phosphopyruvate hydratase (EC 4.2.1.11). Genes: eno (HD600_002086, A0A7W9CDG1)
  (2R)-2-phosphoglycerate = phosphoenolpyruvate + H2O [RHEA:10164]
Step 5 of 5: pyruvate kinase (EC 2.7.1.40). Genes: HD600_002614 (A0A7W9FCE6)
  pyruvate + ATP = phosphoenolpyruvate + ADP + H(+) [RHEA:18157]

Pathway: glycolysis (carbohydrate degradation) in Microbacterium ginsengiterrae.
